IMP biosynthesis via salvage pathway in Jeotgalibaca dankookensis

Class: Purine metabolism. Proteins placed by automatic annotation (unreviewed entries).

Sub-pathway: IMP from hypoxanthine
Step 1 of 1: hypoxanthine phosphoribosyltransferase (EC 2.4.2.8). Genes: hpt (BW727_101476, A0A1S6IQL2)
  GMP + diphosphate = guanine + 5-phospho-alpha-D-ribose 1-diphosphate [RHEA:25424]
  IMP + diphosphate = hypoxanthine + 5-phospho-alpha-D-ribose 1-diphosphate [RHEA:17973]
